Organism: Zea mays
Source: MapMan bin assignment (MapMan store resource 537)

Genes assigned to this bin (5):
LOC100194089, LOC103643906, LOC100272465, LOC541667, LOC100280639

MapMan bin: Protein biosynthesis > ribosome biogenesis > large ribosomal subunit (LSU) > LSU proteome > component uL22
Identifier: 17.1.2.1.23
Parent bin: Protein biosynthesis > ribosome biogenesis > large ribosomal subunit (LSU) > LSU proteome
